Organism: Rhizobium subbaraonis. Proteins placed by automatic annotation (unreviewed entries).

Sub-pathway: succinyl-CoA from propanoyl-CoA
Step 1 of 3: propionyl-CoA carboxylase (EC 6.4.1.3). Genes: SAMN05892877_108178 (A0A285UIP7)
  propanoyl-CoA + hydrogencarbonate + ATP = (S)-methylmalonyl-CoA + ADP + phosphate + H(+) [RHEA:23720]

Pathway: propanoyl-CoA degradation (metabolic intermediate metabolism) in Rhizobium subbaraonis.
